hydroxycinnamic acid tyramine amides biosynthesis

Organism: Brachypodium distachyon
Source: BrachyCyc Gramene table (computationally predicted pathway/genome database)

Reaction steps:
1. L-tyrosine + H+ => tyramine + CO2 (EC 4.1.1.28, 4.1.1.25; TYROSINE-DECARBOXYLASE-RXN)
   enzyme: unnamed (annotated "cellular amino acid and derivative metabolic process"), encoded by BRADI1G28960
2. feruloyl-CoA + tyramine => H+ + N-feruloyltyramine + coenzyme A (EC 2.3.1.110; TYRAMINE-N-FERULOYLTRANSFERASE-RXN)
   no enzyme is linked to this step in the database
3. tyramine + (E)-cinnamoyl-CoA => H+ + cinnamoyltyramine + coenzyme A (EC 2.3.1.110; RXN-8713)
   no enzyme is linked to this step in the database
   follows step 1
4. tyramine + sinapoyl-CoA => H+ + sinapoyltyramine + coenzyme A (EC 2.3.1.110; RXN-8714)
   no enzyme is linked to this step in the database
   follows step 1
5. (E)-4-coumaroyl-CoA + tyramine => H+ + p-coumaroyltyramine + coenzyme A (EC 2.3.1.110; RXN-8715)
   no enzyme is linked to this step in the database
   follows step 1

Genes (1): BRADI1G28960

Identifier: PWY-5474
Synonyms: hydroxycinnamic acid amides biosynthesis
Pathway class: Nitrogen-Containing Secondary Compound Biosynthesis
Expected taxonomic range: Embryophyta
Expected taxonomic range: Embryophyta
References: PMID 10879473, 9933628, 12228382, 10467029, 9288939

Summary (from the reference record of this pathway):
Like hydroxycinnamic acid serotonin amides (hydroxycinnamic acid serotonin amides biosynthesis), hydroxycinnamic acid tyramine amides belong to the larger group of N-hydroxycinnamic acid amides (HCAAs). HCAAs are synthesized by the condensation of hydroxycinnamoyl-CoA thioesters and aromatic amines. The hydroxycinnamoyl-CoA thioesters include cinnamoyl-CoA, p-coumaroyl-CoA, caffeoyl-CoA, feruloyl-CoA and sinapoyl-CoA. The aromatic amines include tyramine, octopamine, tryptamine, serotonin, dopamine and noradrenaline. The biosynthesis of HCAAs of tyramine is catalyzed by tyramine N-hydroxycinnamoyltransferase (THT). Hydroxycinnamic acid tyramine amides are wide-spread in higher plants. They are frequently found insoluble constituents of the cell wall. Incorporation of hydroxycinnamic acid tyramine amides into cell wall is believed to enhance the efficiency of cell all to act as a barrier against pathogens by increasing the rigidity and decreasing the digestibility of the cell wall. In agreement with their proposed roles, the potato THT activity was shown increase upon pathogen (P. infestans) infection, and also increase in wounded tuber[PMID 9933628].
